A KEGG organism pathway
Organism: Gordonia pseudamarae (Prokaryotes > Bacteria > Actinomycetota > Gordonia)
The steps and any description are KEGG's general ones. This genome's genes are matched to them by orthology.

Reactions:
* L-Tyrosine => L-Tyrosyl-tRNA(Tyr). ATP + L-Tyrosine + tRNA(Tyr) <=> AMP + Diphosphate + L-Tyrosyl-tRNA(Tyr) (R02918, EC 6.1.1.1). Catalysed by tyrosyl-tRNA synthetase: GII33_12640.
* L-Alanine => L-Alanyl-tRNA. ATP + L-Alanine + tRNA(Ala) <=> AMP + Diphosphate + L-Alanyl-tRNA (R03038, EC 6.1.1.7). Catalysed by alanyl-tRNA synthetase: alaS (GII33_11975).
* L-Arginine => L-Arginyl-tRNA(Arg). ATP + L-Arginine + tRNA(Arg) <=> AMP + Diphosphate + L-Arginyl-tRNA(Arg) (R03646, EC 6.1.1.19). Catalysed by arginyl-tRNA synthetase: GII33_07910.
* L-Asparaginyl-tRNA(Asn) => L-Aspartyl-tRNA(Asn). L-Asparaginyl-tRNA(Asn) + L-Glutamate + Orthophosphate + ADP <=> L-Aspartyl-tRNA(Asn) + L-Glutamine + ATP + H2O (R04212, EC 6.3.5.6). Catalysed by aspartyl-tRNA(Asn)/glutamyl-tRNA(Gln) amidotransferase subunit A: gatA (GII33_14790); aspartyl-tRNA(Asn)/glutamyl-tRNA(Gln) amidotransferase subunit B: gatB (GII33_14745); aspartyl-tRNA(Asn)/glutamyl-tRNA(Gln) amidotransferase subunit C: gatC (GII33_14795).
* L-Cysteine => L-Cysteinyl-tRNA(Cys). ATP + L-Cysteine + tRNA(Cys) <=> AMP + Diphosphate + L-Cysteinyl-tRNA(Cys) (R03650, EC 6.1.1.16). Catalysed by cysteinyl-tRNA synthetase: GII33_18975.
* Glutaminyl-tRNA => L-Glutamyl-tRNA(Gln). Glutaminyl-tRNA + L-Glutamate + Orthophosphate + ADP <=> L-Glutamyl-tRNA(Gln) + L-Glutamine + ATP + H2O (R03905, EC 6.3.5.7). Catalysed by aspartyl-tRNA(Asn)/glutamyl-tRNA(Gln) amidotransferase subunit A: gatA; aspartyl-tRNA(Asn)/glutamyl-tRNA(Gln) amidotransferase subunit B: gatB; aspartyl-tRNA(Asn)/glutamyl-tRNA(Gln) amidotransferase subunit C: gatC.
* Glycine => Glycyl-tRNA(Gly). ATP + Glycine + tRNA(Gly) <=> AMP + Diphosphate + Glycyl-tRNA(Gly) (R03654, EC 6.1.1.14). Catalysed by glycyl-tRNA synthetase: GII33_14225.
* L-Histidine => L-Histidyl-tRNA(His). ATP + L-Histidine + tRNA(His) <=> AMP + Diphosphate + L-Histidyl-tRNA(His) (R03655, EC 6.1.1.21). Catalysed by histidyl-tRNA synthetase: GII33_10505.
* L-Isoleucine => L-Isoleucyl-tRNA(Ile). ATP + L-Isoleucine + tRNA(Ile) <=> AMP + Diphosphate + L-Isoleucyl-tRNA(Ile) (R03656, EC 6.1.1.5). Catalysed by isoleucyl-tRNA synthetase: GII33_13325.
* L-Leucine => L-Leucyl-tRNA. ATP + L-Leucine + tRNA(Leu) <=> AMP + Diphosphate + L-Leucyl-tRNA (R03657, EC 6.1.1.4). Catalysed by leucyl-tRNA synthetase: GII33_00375.
* L-Lysine => L-Lysyl-tRNA. ATP + L-Lysine + tRNA(Lys) <=> AMP + Diphosphate + L-Lysyl-tRNA (R03658, EC 6.1.1.6). Catalysed by lysyl-tRNA synthetase, class II: lysS (GII33_03750).
* L-Methionine => L-Methionyl-tRNA. ATP + L-Methionine + tRNA(Met) <=> AMP + Diphosphate + L-Methionyl-tRNA (R03659, EC 6.1.1.10). Catalysed by methionyl-tRNA synthetase: GII33_05960.
* L-Methionyl-tRNA + 10-Formyltetrahydrofolate <=> Tetrahydrofolate + N-Formylmethionyl-tRNA (R03940, EC 2.1.2.9). Catalysed by methionyl-tRNA formyltransferase: GII33_11835.
* L-Phenylalanine => L-Phenylalanyl-tRNA(Phe). ATP + L-Phenylalanine + tRNA(Phe) <=> AMP + Diphosphate + L-Phenylalanyl-tRNA(Phe) (R03660, EC 6.1.1.20). Catalysed by phenylalanyl-tRNA synthetase alpha chain: pheS (GII33_12740); phenylalanyl-tRNA synthetase beta chain: GII33_12735.
* L-Proline => L-Prolyl-tRNA(Pro). ATP + L-Proline + tRNA(Pro) <=> AMP + Diphosphate + L-Prolyl-tRNA(Pro) (R03661, EC 6.1.1.15). Catalysed by prolyl-tRNA synthetase: GII33_09500.
* L-Serine => L-Seryl-tRNA(Ser). ATP + L-Serine + tRNA(Ser) <=> AMP + Diphosphate + L-Seryl-tRNA(Ser) (R03662, EC 6.1.1.11). Catalysed by seryl-tRNA synthetase: serS (GII33_22260).
* L-Threonine => L-Threonyl-tRNA(Thr). ATP + L-Threonine + tRNA(Thr) <=> AMP + Diphosphate + L-Threonyl-tRNA(Thr) (R03663, EC 6.1.1.3). Catalysed by threonyl-tRNA synthetase: GII33_10385.
* L-Tryptophan => L-Tryptophanyl-tRNA(Trp). ATP + L-Tryptophan + tRNA(Trp) <=> AMP + Diphosphate + L-Tryptophanyl-tRNA(Trp) (R03664, EC 6.1.1.2). Catalysed by tryptophanyl-tRNA synthetase: trpS (GII33_07200).
* L-Valine => L-Valyl-tRNA(Val). ATP + L-Valine + tRNA(Val) <=> AMP + Diphosphate + L-Valyl-tRNA(Val) (R03665, EC 6.1.1.9). Catalysed by valyl-tRNA synthetase: GII33_08870.
* L-Aspartate => L-Aspartyl-tRNA(Asp). tRNA(Asp) + L-Aspartate + ATP <=> L-Aspartyl-tRNA(Asp) + Diphosphate + AMP (R05577, EC 6.1.1.12). Catalysed by aspartyl-tRNA synthetase: aspS (GII33_12005).
* L-Glutamate => L-Glutamyl-tRNA(Glu). tRNA(Glu) + L-Glutamate + ATP <=> L-Glutamyl-tRNA(Glu) + Diphosphate + AMP (R05578, EC 6.1.1.17). Catalysed by glutamyl-tRNA synthetase: GII33_14645, GII33_21130.
* L-Serine => L-Seryl-tRNA(Sec). ATP + L-Serine + tRNA(Sec) <=> AMP + Diphosphate + L-Seryl-tRNA(Sec) (R08218, EC 6.1.1.11). Catalysed by seryl-tRNA synthetase: serS.

Other genes on the map:
* GII33_00045: tRNA-Ala [K14218]
* GII33_05850: tRNA-Ala [K14218]
* GII33_16240: tRNA-Ala [K14218]
* GII33_05460: tRNA-Arg [K14219]
* GII33_07875: tRNA-Arg [K14219]
* GII33_08720: tRNA-Arg [K14219]
* GII33_21505: tRNA-Arg [K14219]
* GII33_14185: tRNA-Asn [K14220]
* GII33_04970: tRNA-Asp [K14221]
* GII33_04985: tRNA-Asp [K14221]
* GII33_10130: tRNA-Cys [K14222]
* GII33_10145: tRNA-Cys [K14222]
* GII33_06225: tRNA-Gln [K14223]
* GII33_14640: tRNA-Gln [K14223]
* GII33_04965: tRNA-Glu [K14224]
* GII33_04980: tRNA-Glu [K14224]
* GII33_14635: tRNA-Glu [K14224]
* GII33_02500: tRNA-Gly [K14225]
* GII33_08825: tRNA-Gly [K14225]
* GII33_10135: tRNA-Gly [K14225]
* GII33_10150: tRNA-Gly [K14225]
* GII33_08645: tRNA-His [K14226]
* GII33_00040: tRNA-Ile [K14227]
* GII33_00255: tRNA-Leu [K14228]
* GII33_01830: tRNA-Leu [K14228]
* GII33_06425: tRNA-Leu [K14228]
* GII33_08270: tRNA-Leu [K14228]
* GII33_11320: tRNA-Leu [K14228]
* GII33_12940: tRNA-Leu [K14228]
* GII33_04960: tRNA-Lys [K14229]
* GII33_08400: tRNA-Lys [K14229]
* GII33_11725: tRNA-Met [K14230]
* GII33_14190: tRNA-Ile [K14230]
* GII33_16465: tRNA-Met [K14230]
* GII33_18485: tRNA-Met [K14230]
* GII33_04975: tRNA-Phe [K14231]
* GII33_04990: tRNA-Phe [K14231]
* GII33_08830: tRNA-Pro [K14232]
* GII33_12530: tRNA-Pro [K14232]
* GII33_20800: tRNA-Pro [K14232]
* GII33_21080: tRNA-Ser [K14233]
* GII33_21330: tRNA-Ser [K14233]
* GII33_21510: tRNA-Ser [K14233]
* GII33_21900: tRNA-Ser [K14233]
* GII33_01890: tRNA-Thr [K14234]
* GII33_02095: tRNA-Thr [K14234]
* GII33_18490: tRNA-Thr [K14234]
* GII33_18465: tRNA-Trp [K14235]
* GII33_18495: tRNA-Tyr [K14236]
* GII33_10125: tRNA-Val [K14237]
* GII33_10140: tRNA-Val [K14237]
* GII33_10155: tRNA-Val [K14237]
* GII33_13885: tRNA-Val [K14237]

Name of this pathway: Aminoacyl-tRNA biosynthesis - Gordonia pseudamarae
KEGG pathway gpd00970
Class: Genetic Information Processing > Translation
